Organism: Mus musculus (translated from human by orthology)

Regulation collected from pathway and interaction resources:
1. Kit (Mast/stem cell growth factor receptor Kit) activates [this gene product] [CancerCellMap, Cui2007, HPRD, NetPath, PhosphoPoint, Wang; PMID 12646235, 14981116]
2. Myc (Myc proto-oncogene protein) inhibits [this gene product] [SPIKE; PMID 17093053]
3. Foxp3 (Forkhead box protein P3) regulates transcription of [this gene product] [HTRIdb; PMID 20554955]
4. Binding partners, no direction known: Rps6ka3 [HINT, IntAct; PMID 37149146, 32814053]; Spg21 [HuRI, IntAct; PMID 25416956, 31515488, 32296183]; Sqstm1 [HINT, InnateDB; PMID 19822672, 30771306]; Zdhhc17 [HINT, IntAct, Lit-BM-17; PMID 33961781, 24705354]

Target: Spred2
Identifier: Q924S7
Protein name: Sprouty-related, EVH1 domain-containing protein 2